L-serine biosynthesis in Marinobacter flavimaris

Class: Amino-acid biosynthesis. Proteins placed by automatic annotation (unreviewed entries).

Sub-pathway: L-serine from 3-phospho-D-glycerate
Step 1 of 3: phosphoglycerate dehydrogenase (EC 1.1.1.95); 2-oxoglutarate reductase (EC 1.1.1.399). Genes: DXI23_00735 (A0A3D8H681)
  (2R)-3-phosphoglycerate + NAD(+) = 3-phosphooxypyruvate + NADH + H(+) [RHEA:12641]
  (R)-2-hydroxyglutarate + NAD(+) = 2-oxoglutarate + NADH + H(+) [RHEA:49612]
Step 2 of 3: phosphoserine transaminase (EC 2.6.1.52). Genes: serC (DXI23_15930, A0A3D8GZH3)
  O-phospho-L-serine + 2-oxoglutarate = 3-phosphooxypyruvate + L-glutamate [RHEA:14329]
  4-(phosphooxy)-L-threonine + 2-oxoglutarate = (R)-3-hydroxy-2-oxo-4-phosphooxybutanoate + L-glutamate [RHEA:16573]
Step 3 of 3: phosphoserine phosphatase (EC 3.1.3.3). Genes: serB (DXI23_00890, A0A3D8H6B7)
  O-phospho-D-serine + H2O = D-serine + phosphate [RHEA:24873]
  O-phospho-L-serine + H2O = L-serine + phosphate [RHEA:21208]
